# Methylomagnum ishizawai RS11D-Pr

Carbohydrate-active enzymes of this genome, by CAZy family (locus or protein name [GenBank protein]).
Taxonomy ID: 1760988
Lineage: cellular organisms; Bacteria; Pseudomonadati; Pseudomonadota; Gammaproteobacteria; Methylococcales; Methylococcaceae; Methylomagnum
Glycoside Hydrolases (GH) in 50 proteins; GlycosylTransferases (GT) in 94 proteins; Carbohydrate Esterases (CE) in 4 proteins; Carbohydrate-Binding Modules (CBM) in 12 proteins

GH1 (2): MishRS11D_41770 [BBL77079.1]; MishRS11D_35480 [BBL76450.1]
GH2 (1): MishRS11D_41740 [BBL77076.1]
GH3 (1): MishRS11D_30540 (NagZ) [BBL75956.1]
GH5+CBM2+CBM2 (1): MishRS11D_34520 [BBL76354.1]
GH13 (2): MishRS11D_34750 [BBL76377.1]; MishRS11D_07370 [BBL73639.1]
GH18 (1): MishRS11D_17870 [BBL74689.1]
GH19 (3): MishRS11D_29150 [BBL75817.1]; MishRS11D_27060 [BBL75608.1]; MishRS11D_25120 [BBL75414.1]
GH23 (6): MishRS11D_02610 [BBL73163.1]; MishRS11D_06080 [BBL73510.1]; MishRS11D_17430 [BBL74645.1]; MishRS11D_40980 [BBL77000.1]; MishRS11D_33890 [BBL76291.1]; MishRS11D_26710 [BBL75573.1]
GH23+CBM50 (1): MishRS11D_38730 [BBL76775.1]
GH23+CBM50+CBM50 (1): MishRS11D_07320 [BBL73634.1]
GH24 (2): MishRS11D_10650 [BBL73967.1]; MishRS11D_10660 [BBL73968.1]
GH35 (1): MishRS11D_34740 [BBL76376.1]
GH39 (2): MishRS11D_00830 [BBL72985.1]; MishRS11D_43490 (Xynb2) [BBL77251.1]
GH44 (1): MishRS11D_23230 [BBL75225.1]
GH57 (1): MishRS11D_14870 [BBL74389.1]
GH73 (3): MishRS11D_27200 (FlgJ) [BBL75622.1]; MishRS11D_24900 [BBL75392.1]; MishRS11D_12890 [BBL74191.1]
GH77 (1): MishRS11D_35060 [BBL76408.1]
GH94 (1): MishRS11D_12400 [BBL74142.1]
GH103 (2): MishRS11D_36600 (Mltb1) [BBL76562.1]; MishRS11D_39940 [BBL76896.1]
GH108 (2): MishRS11D_12550 [BBL74157.1]; MishRS11D_02890 [BBL73191.1]
GH119 (1): MishRS11D_21660 [BBL75068.1]
GH144 (1): MishRS11D_43500 [BBL77252.1]
GH171 (1): MishRS11D_25860 [BBL75488.1]
GH186 (4): MishRS11D_05270 (OpgD) [BBL73429.1]; MishRS11D_37830 (Opgg1) [BBL76685.1]; MishRS11D_32800 (Mdod_1) [BBL76182.1]; MishRS11D_34730 (Mdod_2) [BBL76375.1]
GH193 (1): MishRS11D_16930 [BBL74595.1]
GHnc (2): MishRS11D_24580 [BBL75360.1]; MishRS11D_17540 [BBL74656.1]
GT1 (1): MishRS11D_21150 [BBL75017.1]
GT2 (18): MishRS11D_30370 [BBL75939.1]; MishRS11D_37850 [BBL76687.1]; MishRS11D_44280 [BBL77330.1]; MishRS11D_16000 [BBL74502.1]; MishRS11D_32560 (HmsR) [BBL76158.1]; MishRS11D_18070 [BBL74709.1]; MishRS11D_42690 (fragment) [BBL77171.1]; MishRS11D_18090 [BBL74711.1]; MishRS11D_44610 [BBL77363.1]; MishRS11D_18100 [BBL74712.1]; MishRS11D_17980 [BBL74700.1]; MishRS11D_22440 (Dpm1) [BBL75146.1]; MishRS11D_00430 [BBL72945.1]; MishRS11D_44290 [BBL77331.1]; MishRS11D_37460 [BBL76648.1]; MishRS11D_44350 [BBL77337.1]; MishRS11D_15640 [BBL74466.1]; MishRS11D_04290 [BBL73331.1]
GT2+GT2 (1): MishRS11D_15650 [BBL74467.1]
GT2+GT4 (3): MishRS11D_30410 [BBL75943.1]; MishRS11D_32030 [BBL76105.1]; MishRS11D_30360 [BBL75938.1]
GT4 (27): MishRS11D_42450 [BBL77147.1]; MishRS11D_37430 [BBL76645.1]; MishRS11D_04250 [BBL73327.1]; MishRS11D_14020 [BBL74304.1]; MishRS11D_03350 [BBL73237.1]; MishRS11D_41350 [BBL77037.1]; MishRS11D_23770 [BBL75279.1]; MishRS11D_32000 (WgcA) [BBL76102.1]; MishRS11D_04280 [BBL73330.1]; MishRS11D_37420 [BBL76644.1]; MishRS11D_11350 [BBL74037.1]; MishRS11D_27640 [BBL75666.1]; MishRS11D_42420 [BBL77144.1]; MishRS11D_37400 [BBL76642.1]; MishRS11D_30450 [BBL75947.1]; MishRS11D_00800 [BBL72982.1]; MishRS11D_00810 [BBL72983.1]; MishRS11D_33260 [BBL76228.1]; MishRS11D_17370 [BBL74639.1]; MishRS11D_24200 [BBL75322.1]; MishRS11D_41730 [BBL77075.1]; MishRS11D_42730 (Glga_3) [BBL77175.1]; MishRS11D_18060 [BBL74708.1]; MishRS11D_14040 [BBL74306.1]; MishRS11D_42720 [BBL77174.1]; MishRS11D_15670 [BBL74469.1]; MishRS11D_37450 [BBL76647.1]
GT4+GT2 (1): MishRS11D_42710 [BBL77173.1]
GT4+GT4 (1): MishRS11D_42790 [BBL77181.1]
GT4+GT4+GT4 (1): MishRS11D_18020 [BBL74704.1]
GT5 (3): MishRS11D_07360 (Glga_1) [BBL73638.1]; MishRS11D_32760 [BBL76178.1]; MishRS11D_35100 (Glga_2) [BBL76412.1]
GT9 (1): MishRS11D_04260 (WaaC) [BBL73328.1]
GT19 (1): MishRS11D_18850 (LpxB) [BBL74787.1]
GT25 (3): MishRS11D_44300 [BBL77332.1]; MishRS11D_44310 [BBL77333.1]; MishRS11D_44330 [BBL77335.1]
GT28 (1): MishRS11D_06360 (MurG) [BBL73538.1]
GT30 (1): MishRS11D_23100 (WaaA) [BBL75212.1]
GT32 (1): MishRS11D_14240 [BBL74326.1]
GT35 (2): MishRS11D_12440 (Glgp_2) [BBL74146.1]; MishRS11D_10270 (Glgp_1) [BBL73929.1]
GT41 (2): MishRS11D_39020 [BBL76804.1]; MishRS11D_15760 [BBL74478.1]
GT41+GT41 (1): MishRS11D_01810 [BBL73083.1]
GT45 (1): MishRS11D_15150 [BBL74417.1]
GT51 (4): MishRS11D_14460 (MtgA) [BBL74348.1]; MishRS11D_31210 (MrcB) [BBL76023.1]; MishRS11D_01840 (PbpC) [BBL73086.1]; MishRS11D_36100 (MrcA) [BBL76512.1]
GT60 (1): MishRS11D_34570 [BBL76359.1]
GT83 (1): MishRS11D_06760 [BBL73578.1]
GT119 (2): MishRS11D_37060 (MrdB) [BBL76608.1]; MishRS11D_06370 (FtsW) [BBL73539.1]
GT121 (2): MishRS11D_37500 [BBL76652.1]; MishRS11D_24450 [BBL75347.1]
GTnc (10): MishRS11D_24390 [BBL75341.1]; MishRS11D_42400 [BBL77142.1]; MishRS11D_14000 [BBL74302.1]; MishRS11D_30390 [BBL75941.1]; MishRS11D_03600 [BBL73262.1]; MishRS11D_35710 [BBL76473.1]; MishRS11D_00740 [BBL72976.1]; MishRS11D_00780 [BBL72980.1]; MishRS11D_35740 [BBL76476.1]; MishRS11D_35720 [BBL76474.1]
CE4 (2): MishRS11D_22500 [BBL75152.1]; MishRS11D_00410 (NodB) [BBL72943.1]
CE4+GH153 (1): MishRS11D_32570 (PgaB) [BBL76159.1]
CE11 (1): MishRS11D_06290 (LpxC) [BBL73531.1]
CBM13+CBM92 (1): MishRS11D_41550 [BBL77057.1]
CBM26 (1): MishRS11D_18450 [BBL74747.1]
CBM26+GH13 (1): MishRS11D_32750 [BBL76177.1]
CBM48+GH13 (3): MishRS11D_35090 (Glgb_2) [BBL76411.1]; MishRS11D_10340 (GlgX) [BBL73936.1]; MishRS11D_32770 (Glgb_1) [BBL76179.1]
CBM50 (2): MishRS11D_01590 [BBL73061.1]; MishRS11D_36240 [BBL76526.1]